# Cytoskeleton organisation > actin and tubulin folding > Prefoldin co-chaperone complex > component PFD6

Organism: Zostera marina
Source: MapMan bin assignment (PLAZA 5.0)

Genes assigned to this bin (1):
- Zosma06g20520

Identifier: 20.3.2.6
Parent bin: Cytoskeleton organisation > actin and tubulin folding > Prefoldin co-chaperone complex
